# Phenylalanine, tyrosine and tryptophan biosynthesis - Methylovirgula ligni
KEGG pathway mlg00400
Organism: Methylovirgula ligni (Prokaryotes > Bacteria > Alphaproteobacteria > Methylovirgula)
The steps and any description are KEGG's general ones. This genome's genes are matched to them by orthology.
Class: Metabolism > Amino acid metabolism

Shikimate pathway, phosphoenolpyruvate + erythrose-4P => chorismate (module M00022, complete in this genome):
1) Phosphoenolpyruvate + D-Erythrose 4-phosphate => 2-Dehydro-3-deoxy-D-arabino-heptonate 7-phosphate. Phosphoenolpyruvate + D-Erythrose 4-phosphate + H2O <=> 2-Dehydro-3-deoxy-D-arabino-heptonate 7-phosphate + Orthophosphate (R01826, EC 2.5.1.54). Catalysed by 3-deoxy-7-phosphoheptulonate synthase: CWB41_00765.
2) 2-Dehydro-3-deoxy-D-arabino-heptonate 7-phosphate => 3-Dehydroquinate. 2-Dehydro-3-deoxy-D-arabino-heptonate 7-phosphate <=> 3-Dehydroquinate + Orthophosphate (R03083, EC 4.2.3.4). Catalysed by shikimate kinase / 3-dehydroquinate synthase: CWB41_05825.
3) 3-Dehydroquinate <=> 3-Dehydroshikimate. 3-Dehydroquinate <=> 3-Dehydroshikimate + H2O (R03084, EC 4.2.1.10). Catalysed by 3-dehydroquinate dehydratase II: aroQ (CWB41_13680).
4) 3-Dehydroshikimate <=> Shikimate. Shikimate + NADP+ <=> 3-Dehydroshikimate + NADPH + H+ (R02413, EC 1.1.1.25). Catalysed by shikimate dehydrogenase: CWB41_05115.
5) Shikimate => Shikimate 3-phosphate. ATP + Shikimate <=> ADP + Shikimate 3-phosphate (R02412, EC 2.7.1.71). Catalysed by shikimate kinase / 3-dehydroquinate synthase: CWB41_05825.
6) Shikimate 3-phosphate <=> 5-O-(1-Carboxyvinyl)-3-phosphoshikimate. Phosphoenolpyruvate + Shikimate 3-phosphate <=> Orthophosphate + 5-O-(1-Carboxyvinyl)-3-phosphoshikimate (R03460, EC 2.5.1.19). Catalysed by 3-phosphoshikimate 1-carboxyvinyltransferase: aroA (CWB41_08910).
7) 5-O-(1-Carboxyvinyl)-3-phosphoshikimate => Chorismate. 5-O-(1-Carboxyvinyl)-3-phosphoshikimate <=> Chorismate + Orthophosphate (R01714, EC 4.2.3.5). Catalysed by chorismate synthase: CWB41_15375.

Tryptophan biosynthesis, chorismate => tryptophan (module M00023, complete in this genome):
1) Chorismate => Anthranilate. Chorismate + Ammonia <=> Anthranilate + Pyruvate + H2O (R00985, EC 4.1.3.27). Catalysed by anthranilate synthase component I: trpE (CWB41_14455); anthranilate synthase component II: CWB41_14465. Alternatively: Chorismate + L-Glutamine <=> Anthranilate + Pyruvate + L-Glutamate (R00986, EC 4.1.3.27). Catalysed by anthranilate synthase component I: trpE; anthranilate synthase component II: CWB41_14465.
2) Anthranilate <=> N-(5-Phospho-D-ribosyl)anthranilate. N-(5-Phospho-D-ribosyl)anthranilate + Diphosphate <=> Anthranilate + 5-Phospho-alpha-D-ribose 1-diphosphate (R01073, EC 2.4.2.18). Catalysed by anthranilate phosphoribosyltransferase: trpD (CWB41_14475).
3) N-(5-Phospho-D-ribosyl)anthranilate <=> 1-(2-Carboxyphenylamino)-1-deoxy-D-ribulose 5-phosphate (R03509, EC 5.3.1.24). Catalysed by phosphoribosylanthranilate isomerase: CWB41_08950.
4) 1-(2-Carboxyphenylamino)-1-deoxy-D-ribulose 5-phosphate <=> Indoleglycerol phosphate. 1-(2-Carboxyphenylamino)-1-deoxy-D-ribulose 5-phosphate <=> Indoleglycerol phosphate + CO2 + H2O (R03508, EC 4.1.1.48). Catalysed by indole-3-glycerol phosphate synthase: CWB41_12970, CWB41_14480.
5) Indoleglycerol phosphate <=> L-Tryptophan. L-Serine + Indoleglycerol phosphate <=> L-Tryptophan + D-Glyceraldehyde 3-phosphate + H2O (R02722, EC 4.2.1.20). Catalysed by tryptophan synthase alpha chain: CWB41_08960; tryptophan synthase beta chain: trpB (CWB41_08955).

Further reactions:
Prephenate => Phenylpyruvate. Prephenate <=> Phenylpyruvate + H2O + CO2 (R01373, EC 4.2.1.51). Catalysed by prephenate dehydratase: CWB41_00185.
Phenylpyruvate <=> L-Phenylalanine. L-Phenylalanine + 2-Oxoglutarate <=> Phenylpyruvate + L-Glutamate (R00694, EC 2.6.1.1, 2.6.1.9). Catalysed by aspartate aminotransferase: CWB41_05780; histidinol-phosphate aminotransferase: CWB41_07600, CWB41_10000.
Prephenate <=> 3-(4-Hydroxyphenyl)pyruvate. Prephenate + NAD+ <=> 3-(4-Hydroxyphenyl)pyruvate + CO2 + NADH + H+ (R01728, EC 1.3.1.12). Catalysed by cyclohexadieny/prephenate dehydrogenase: CWB41_07595.
3-(4-Hydroxyphenyl)pyruvate <=> L-Tyrosine. L-Tyrosine + 2-Oxoglutarate <=> 3-(4-Hydroxyphenyl)pyruvate + L-Glutamate (R00734, EC 2.6.1.1, 2.6.1.9). Catalysed by aspartate aminotransferase: CWB41_05780; histidinol-phosphate aminotransferase: CWB41_07600, CWB41_10000.
L-Arogenate => L-Tyrosine. L-Arogenate + NAD+ <=> L-Tyrosine + CO2 + NADH + H+ (R00732, EC 1.3.1.43). Catalysed by cyclohexadieny/prephenate dehydrogenase: CWB41_07595.
L-Arogenate => L-Phenylalanine. L-Arogenate <=> L-Phenylalanine + H2O + CO2 (R00691, EC 4.2.1.51). Catalysed by prephenate dehydratase: CWB41_00185.
Indoleglycerol phosphate <=> Indole. Indoleglycerol phosphate <=> Indole + D-Glyceraldehyde 3-phosphate (R02340, EC 4.2.1.20). Catalysed by tryptophan synthase alpha chain: CWB41_08960; tryptophan synthase beta chain: trpB.
Indole => L-Tryptophan. L-Serine + Indole <=> L-Tryptophan + H2O (R00674, EC 4.2.1.20). Catalysed by tryptophan synthase alpha chain: CWB41_08960; tryptophan synthase beta chain: trpB.

Compounds on the reference map, across all species:
Phosphoenolpyruvate; L-Tryptophan; L-Phenylalanine; L-Tyrosine; Anthranilate; 5-Phospho-alpha-D-ribose 1-diphosphate; Phenylpyruvate; 3,4-Dihydroxybenzoate; Chorismate; Prephenate; D-Erythrose 4-phosphate; Quinate; D-Fructose 1,6-bisphosphate; L-Aspartate 4-semialdehyde; Indole; Shikimate; 3-Hydroxybenzoate; L-Arogenate; 3-Dehydroquinate; D-Fructose 1-phosphate; 3-(4-Hydroxyphenyl)pyruvate; 5-O-(1-Carboxyvinyl)-3-phosphoshikimate; 1-(2-Carboxyphenylamino)-1-deoxy-D-ribulose 5-phosphate; 3-Dehydroshikimate; Shikimate 3-phosphate; Indoleglycerol phosphate; N-(5-Phospho-D-ribosyl)anthranilate; 2-Dehydro-3-deoxy-D-arabino-heptonate 7-phosphate; 6-Deoxy-5-ketofructose 1-phosphate; 2-Amino-3,7-dideoxy-D-threo-hept-6-ulosonic acid; L-Homophenylalanine; 2-Oxo-4-phenylbutyric acid; 2-Benzylmalic acid; 3-Benzylmalic acid; (4R,5R)-4,5-Dihydroxycyclohexa-1(6),2-diene-1-carboxylate

Modules complete in this genome:
Shikimate pathway, phosphoenolpyruvate + erythrose-4P => chorismate (M00022)
Tryptophan biosynthesis, chorismate => tryptophan (M00023)

Related pathways:
Glycolysis / Gluconeogenesis; Pentose phosphate pathway; Ubiquinone and other terpenoid-quinone biosynthesis; Tyrosine metabolism; Phenylalanine metabolism; Benzoate degradation; Tryptophan metabolism; Carbon fixation by Calvin cycle; Folate biosynthesis
